3-deoxy-D-manno-octulosonate biosynthesis in Cobetia crustatorum

Class: Carbohydrate biosynthesis. Proteins placed by automatic annotation (unreviewed entries).

Sub-pathway: 3-deoxy-D-manno-octulosonate from D-ribulose 5-phosphate
Step 2 of 3: 3-deoxy-8-phosphooctulonate synthase (EC 2.5.1.55). Genes: kdsA (FQP86_14470, A0A558HGZ8)
  D-arabinose 5-phosphate + phosphoenolpyruvate + H2O = 3-deoxy-alpha-D-manno-2-octulosonate-8-phosphate + phosphate [RHEA:14053]
